Citric Acid Cycle in Chlamydia trachomatis 434 Bu
Subsystem of EMBL GEMs Chlamydia trachomatis 434 Bu, a genome-scale metabolic model of Chlamydia trachomatis 434 Bu. It holds 3 reactions and 3 genes.
The model file names no subsystems; reactions are grouped by the subsystem or pathway that their identifiers have in BiGG, VMH, KEGG or MetaCyc, so a group may be only a fragment of its pathway.

- L-Malate + NAD+ ⇌ H+ + NADH + Oxaloacetate in the cytosol. Malate dehydrogenase (EC 1.1.1.37), encoded by YP_001654704.1.
- FADH2 + Fumarate → FAD + Succinate in the cytosol. Succinate dehydrogenase (EC 1.3.5.1), no gene assigned.
- ATP + CoA + Succinate ⇌ ADP + Phosphate + Succinyl-CoA in the cytosol. Succinyl-CoA synthetase (ADP-forming) (EC 6.2.1.5), encoded by YP_001654283.1 and YP_001654284.1.

Genes: YP_001654704.1, YP_001654283.1, YP_001654284.1